Organism: Camelina sativa
Source: PlantRegMap
Method: promoter motif matches that lie in conserved elements or pass the FunTFBS conservation filter

Targets with a functional binding site (FunTFBS) (429):
Csa11g074710 Csa10g020950 Csa11g080040 Csa01g012750 Csa06g053910 Csa18g029660 Csa07g017920 Csa08g057780 Csa04g062420 Csa02g065760 Csa18g034070 Csa07g047860 Csa03g005430 Csa04g051710 Csa03g062770 Csa05g085820 Csa04g054490 Csa19g058080 Csa15g071420 Csa08g040220 Csa04g050870 Csa02g006150 Csa16g015220 Csa20g015340 Csa14g032470
Csa15g024710 Csa12g009580 Csa17g090010 Csa13g025800 Csa04g066030 Csa12g017120 Csa17g033610 Csa14g024640 Csa06g040000 Csa04g011150 Csa14g061940 Csa01g008740 Csa12g011360 Csa10g048940 Csa19g004940 Csa04g054480 Csa12g003760 Csa13g007150 Csa08g050560 Csa17g064780 Csa17g021020 Csa16g034730 Csa09g068230 Csa16g012060 Csa01g008320
Csa09g077660 Csa09g081020 Csa16g030440 Csa07g062550 Csa02g005590 Csa06g054320 Csa17g095870 Csa19g012830 Csa01g043980 Csa07g011700 Csa04g040810 Csa06g023930 Csa11g005640 Csa01g030170 Csa11g086140 Csa18g025630 Csa07g047850 Csa09g071990 Csa10g026710 Csa08g006680 Csa07g001550 Csa15g071810 Csa08g002790 Csa20g015330 Csa12g009420
Csa10g006390 Csa14g013680 Csa12g042410 Csa15g015490 Csa10g011480 Csa15g002820 Csa09g005070 Csa12g016090 Csa11g009660 Csa17g030880 Csa15g058600 Csa04g066560 Csa11g090200 Csa08g001060 Csa04g066550 Csa03g023130 Csa19g014120 Csa20g005680 Csa11g091220 Csa05g079960 Csa11g030610 Csa16g037960 Csa13g008370 Csa07g052640 Csa15g018170
Csa03g022460 Csa12g011310 Csa09g071380 Csa09g061250 Csa01g030480 Csa05g013320 Csa17g004170 Csa19g007290 Csa07g001800 Csa03g004190 Csa11g029950 Csa20g046110 Csa09g012940 Csa12g045500 Csa19g020420 Csa07g039050 Csa06g050740 Csa04g062430 Csa20g019250 Csa18g022060 Csa13g007660 Csa14g005330 Csa18g038820 Csa08g058140 Csa17g096030
Csa11g012760 Csa11g012340 Csa05g085180 Csa07g050080 Csa04g050880 Csa12g055530 Csa07g061180 Csa19g005220 Csa08g050540 Csa01g020010 Csa01g038210 Csa05g018090 Csa08g043070 Csa13g054870 Csa13g023160 Csa16g053230 Csa11g006040 Csa20g002880 Csa05g044650 Csa08g017840 Csa15g071930 Csa06g006570 Csa02g007990 Csa08g049810 Csa02g041710
Csa16g047200 Csa17g088250 Csa08g051940 Csa06g025070 Csa16g009640 Csa06g031100 Csa11g097190 Csa05g001770 Csa07g017560 Csa08g022520 Csa11g029960 Csa01g013980 Csa10g017390 Csa01g024640 Csa06g053420 Csa01g002780 Csa06g040010 Csa13g006470 Csa08g052110 Csa10g003490 Csa20g063240 Csa05g016540 Csa09g092040 Csa07g011690 Csa01g030660
Csa16g035210 Csa20g006420 Csa08g014040 Csa17g013580 Csa18g035580 Csa01g030240 Csa05g011700 Csa16g001490 Csa15g032010 Csa15g002930 Csa05g094370 Csa14g023910 Csa04g051720 Csa18g021630 Csa07g011460 Csa05g095140 Csa04g044660 Csa05g016240 Csa09g075440 Csa14g024770 Csa17g034610 Csa14g044140 Csa08g058090 Csa11g018800 Csa19g036120
Csa05g092300 Csa02g072080 Csa11g087300 Csa20g038540 Csa05g002250 Csa01g007390 Csa20g030640 Csa04g008350 Csa08g037360 Csa02g071790 Csa15g001450 Csa14g023880 Csa17g016180 Csa11g008700 Csa01g002790 Csa20g067030 Csa06g019680 Csa19g005250 Csa12g007750 Csa02g053460 Csa10g007860 Csa14g011460 Csa17g005220 Csa13g010740 Csa13g025790
Csa10g009660 Csa08g059790 Csa05g034500 Csa08g013670 Csa03g005420 Csa16g034360 Csa03g028900 Csa02g058950 Csa06g043810 Csa11g033530 Csa03g034420 Csa07g059980 Csa19g048380 Csa09g086870 Csa07g013610 Csa18g010580 Csa11g032620 Csa15g025280 Csa01g013990 Csa07g065860 Csa17g017080 Csa10g021480 Csa07g001810 Csa01g030650 Csa03g059600
Csa13g053870 Csa11g055730 Csa16g028690 Csa01g002440 Csa07g065870 Csa02g001930 Csa12g002980 Csa17g010630 Csa20g034730 Csa09g095110 Csa05g003450 Csa09g040880 Csa12g009280 Csa16g047210 Csa15g078070 Csa16g039370 Csa16g008370 Csa11g005630 Csa02g060050 Csa19g046520 Csa05g005870 Csa19g028230 Csa15g006220 Csa01g001410 Csa11g002830
Csa20g077540 Csa14g005340 Csa01g035990 Csa06g043820 Csa16g040690 Csa20g017180 Csa00634s010 Csa06g027200 Csa01g013600 Csa13g008410 Csa16g040440 Csa15g015020 Csa01g008850 Csa18g036890 Csa10g002930 Csa17g090060 Csa12g040720 Csa16g050590 Csa05g013310 Csa06g002850 Csa03g021580 Csa03g017790 Csa14g048750 Csa14g032390 Csa13g006670
Csa04g040010 Csa07g060170 Csa05g053560 Csa08g008830 Csa09g077300 Csa12g009430 Csa08g052740 Csa13g016590 Csa06g053920 Csa16g016720 Csa10g031970 Csa18g031570 Csa03g029230 Csa09g088340 Csa04g052170 Csa13g028450 Csa02g006130 Csa02g072070 Csa17g019230 Csa18g028820 Csa03g022410 Csa13g014450 Csa01g017340 Csa09g086510 Csa11g082750
Csa01g016300 Csa03g017220 Csa08g058100 Csa13g030740 Csa03g028370 Csa08g018260 Csa05g095410 Csa13g006680 Csa08g059290 Csa19g016640 Csa15g032160 Csa01g001220 Csa19g010380 Csa17g059560 Csa09g094490 Csa09g095920 Csa11g033920 Csa16g034350 Csa01g024210 Csa12g022440 Csa09g084200 Csa05g011820 Csa05g026970 Csa19g021660 Csa04g034730
Csa16g028980 Csa20g067040 Csa11g009610 Csa17g092660 Csa02g039270 Csa14g008440 Csa03g028910 Csa06g027620 Csa01g006460 Csa14g034330 Csa19g003300 Csa13g034700 Csa20g039120 Csa15g009050 Csa08g060000 Csa13g022820 Csa05g038170 Csa20g032130 Csa14g022100 Csa08g054780 Csa07g035800 Csa10g008150 Csa01g021570 Csa16g014330 Csa10g027310
Csa05g034170 Csa05g089580 Csa08g057260 Csa02g004690 Csa11g093850 Csa13g056550 Csa16g037970 Csa11g008640 Csa03g030000 Csa06g032900 Csa10g027170 Csa10g014540 Csa12g081700 Csa03g019810 Csa19g011020 Csa19g029140 Csa10g014360 Csa15g058530 Csa15g050290 Csa11g015690 Csa04g038780 Csa16g028540 Csa20g012890 Csa15g014190 Csa03g023270
Csa06g027610 Csa18g026330 Csa06g028350 Csa16g008380 Csa11g098990 Csa09g062440 Csa15g025290 Csa05g005570 Csa15g055470 Csa10g026720 Csa03g031100 Csa15g050300 Csa16g040450 Csa10g008740 Csa07g038620 Csa19g005240 Csa02g065690 Csa05g016530 Csa11g083620 Csa03g058260 Csa15g014200 Csa01g030490 Csa13g053910 Csa10g013610 Csa05g001760
Csa17g024850 Csa00669s050 Csa15g016350 Csa03g038800

Regulon: Csa14g024550 targets
